Pathway: O-Antigen nucleotide sugar biosynthesis - Salipiger bruguierae H15
KEGG pathway sbru00541
Organism: Salipiger bruguierae H15
Genes are placed on KEGG's reference pathway by orthology. The organism may not use every step.
Only part of this genome's gene assignments is listed here.
Class: Metabolism > Glycan biosynthesis and metabolism

## Reactions
- N-Acetyl-alpha-D-glucosamine 1-phosphate => UDP-N-acetyl-alpha-D-glucosamine. UTP + N-Acetyl-alpha-D-glucosamine 1-phosphate <=> Diphosphate + UDP-N-acetyl-alpha-D-glucosamine (R00416, EC 2.7.7.23). Catalysed by bifunctional UDP-N-acetylglucosamine pyrophosphorylase / glucosamine-1-phosphate N-acetyltransferase: glmU (PVT71_00975).
